# Pentose and glucuronate interconversions - Mumia qirimensis
KEGG pathway mqr00040
Organism: Mumia qirimensis (Prokaryotes > Bacteria > Actinomycetota > Mumia)
Genes are placed on KEGG's reference pathway by orthology. The organism may not use every step.
Only part of this genome's gene assignments is listed here.
Class: Metabolism > Carbohydrate metabolism

Reactions
  D-Xylulose <=> D-Xylulose 5-phosphate. ATP + D-Xylulose <=> ADP + D-Xylulose 5-phosphate (R01639, EC 2.7.1.17). Catalysed by xylulokinase: xylB (AB3M34_02850).
  L-Xylulose <=> L-Xylulose 1-phosphate. ATP + L-Xylulose <=> ADP + L-Xylulose 1-phosphate (R01902, EC 2.7.1.5). Catalysed by rhamnulokinase: AB3M34_21400.
  L-Xylulose <=> L-Lyxose (R01906, EC 5.3.1.-). Catalysed by L-rhamnose isomerase / sugar isomerase: rhaI (AB3M34_21410).
  D-Xylose <=> D-Xylulose (R01432, EC 5.3.1.5). Catalysed by xylose isomerase: xylA (AB3M34_02855).
  Xylitol => D-Xylose. Xylitol + Oxygen <=> D-Xylose + Hydrogen peroxide (R07152, EC 1.1.3.41). Catalysed by alditol oxidase: AB3M34_00165.
  D-Ribulose 5-phosphate <=> D-Xylulose 5-phosphate (R01529, EC 5.1.3.1). Catalysed by ribulose-phosphate 3-epimerase: rpe (AB3M34_10315).
  D-Ribulose <=> D-Ribulose 5-phosphate. ATP + D-Ribulose <=> ADP + D-Ribulose 5-phosphate (R01526, EC 2.7.1.16). Catalysed by L-ribulokinase: araB (AB3M34_08075).
  L-Arabinose <=> L-Ribulose (R01761, EC 5.3.1.4). Catalysed by L-arabinose isomerase: araA (AB3M34_08065).
  L-Ribulose <=> L-Ribulose 5-phosphate. ATP + L-Ribulose <=> ADP + L-Ribulose 5-phosphate (R02439, EC 2.7.1.16). Catalysed by L-ribulokinase: araB.
